Triacylglycerol biosynthesis in Lysobacter soli

Class: Glycerolipid metabolism. Proteins placed by automatic annotation (unreviewed entries).

Member: diacylglycerol O-acyltransferase (EC 2.3.1.20). Genes: DX912_00595 (A0A3D8VIW2)
  an acyl-CoA + a 1,2-diacyl-sn-glycerol = a triacyl-sn-glycerol + CoA [RHEA:10868]
